Organism: Fusarium proliferatum ET1. Proteins placed by automatic annotation (unreviewed entries).

Other members. Genes: FPRO_01773 (A0A1L7V3T0), FPRO_16165 (A0A1L7VJF6)

Pathway: biotin biosynthesis (cofactor biosynthesis) in Fusarium proliferatum ET1.
